# Cellular respiration > glycolysis > methylglyoxal degradation > lactoyl-glutathione lyase (GLX1)

Organism: Cardamine hirsuta
Source: MapMan bin assignment (PLAZA 5.0)

Genes assigned to this bin (3):
- CARHR007920
- CARHR012160
- CARHR059760

Identifier: 2.1.2.1
Parent bin: Cellular respiration > glycolysis > methylglyoxal degradation
